L-methionine biosynthesis via de novo pathway in Gouania willdenowi

Class: Amino-acid biosynthesis. Proteins placed by automatic annotation (unreviewed entries).

Sub-pathway: L-methionine from L-homocysteine (MetH route)
Step 1 of 1: methionine synthase (EC 2.1.1.13). Genes: mtr (A0A8C5GQR2)
  (6S)-5-methyl-5,6,7,8-tetrahydrofolate + L-homocysteine = (6S)-5,6,7,8-tetrahydrofolate + L-methionine [RHEA:11172]

Not placed at a step:
Other members. Genes: bhmt (A0A8C5ECZ1), LOC114469538 (A0A8C5H831), LOC114470386 (A0A8C5I4G6), zgc:172121 (A0A8C5N347)
